# Photosynthesis > photophosphorylation > linear electron flow > ferredoxin-NADP reductase (FNR) activity > FNR membrane-tethering

Organism: Erigeron canadensis
Source: MapMan bin assignment (PLAZA 5.0)

Photosynthesis > photophosphorylation > linear electron flow > ferredoxin-NADP reductase (FNR) activity > FNR membrane-tethering > FNR-recruitment protein (TROL) (1):
ECA240G4072

Photosynthesis > photophosphorylation > linear electron flow > ferredoxin-NADP reductase (FNR) activity > FNR membrane-tethering > FNR-interacting protein (TIC62) (1):
ECA236G5032

Identifier: 1.1.5.2.2
Parent bin: Photosynthesis > photophosphorylation > linear electron flow > ferredoxin-NADP reductase (FNR) activity
Child terms with annotated genes: Photosynthesis > photophosphorylation > linear electron flow > ferredoxin-NADP reductase (FNR) activity > FNR membrane-tethering > FNR-recruitment protein (TROL) (1); Photosynthesis > photophosphorylation > linear electron flow > ferredoxin-NADP reductase (FNR) activity > FNR membrane-tethering > FNR-interacting protein (TIC62) (1)
